Organism: Rattus norvegicus (translated from human by orthology)

Regulation collected from pathway and interaction resources:
- A6IC17 acts on [this gene product] [HINT, PhosphoPoint, SPIKE; PMID 14743216, 17353931, 17145710]
- Map3k7 (Mitogen-activated protein kinase kinase kinase 7) acts on [this gene product] [Lit-BM-17, PhosphoPoint, SPIKE; PMID 14743216, 25241761, 17145710]
- A0A0G2K8Y1 acts on [this gene product] [PhosphoPoint, SPIKE; PMID 14743216, 17145710]
- A6HJQ8 acts on [this gene product] [PhosphoPoint, SPIKE; PMID 14743216, 17145710]
- A6IH00 acts on [this gene product] [PhosphoPoint, SPIKE; PMID 14743216, 17145710]
- Ripk3 acts on [this gene product] [PhosphoPoint, SPIKE; PMID 14743216, 17145710]
- Map3k8 acts on [this gene product] [PhosphoPoint, SPIKE; PMID 17145710]
- Myc (Myc proto-oncogene protein) activates [this gene product] [SPIKE; PMID 17093053]
- Plk1 acts on [this gene product] [PhosphoSite, RLIMS-P, Sparser, iPTMnet; PMID 26201077]
- Signalling regulators without a cited paper, each activates [this gene product]: A0A8I6A6S0, A6K295, D4A5V8, F7EK55, Frk, Mapkapk5, Ptk2b, Rps6ka2, Rps6ka4 [Wang]; Bmpr1a, Stk16, Tesk2, Tgfbr2 [PhosphoNetworks, Wang]
- A0A0G2JSI8 regulates transcription of [this gene product] [HTRIdb; PMID 20610535]
- Ehf induces transcription of [this gene product] [ExTRI, NTNU.Curated; PMID 21617703]
- Foxp3 regulates transcription of [this gene product] [HTRIdb; PMID 20554955]
- Phosphorylation at Thr239 by Plk1 [PhosphoSite, RLIMS-P, Sparser; PMID 26201077]
- Binding partners, no direction known: A6IAK8 [HINT, SPIKE; PMID 16230350, 29643506, 33961781, 17145710]; A6KM92 [HINT, HPRD, SPIKE; PMID 12963728, 15647280, 16230350, 33961781, 17145710]; Actl6a [HINT, HPRD, SPIKE; PMID 12963728, 16230350, 33961781, 35271311, 11839798, 17145710]; Actr6 [HINT, SPIKE; PMID 16230350, 30337683, 33961781, 35271311, 38331872, 17145710]; Actr8 [HINT, SPIKE; PMID 16230350, 33961781, 17145710]; Cep126 [HPRD, SPIKE; PMID 16169070, 17145710]; Dmap1 [HINT, InnateDB, SPIKE; PMID 16230350, 33961781, 14966270, 17145710]; Dpcd [HINT, IntAct, SPIKE; PMID 17353931, 33961781, 35271311]; Ecd [HINT, IntAct; PMID 26711270, 33961781]; Epc1 [HINT, SPIKE; PMID 16230350, 27153538, 33961781, 17145710]; Eps8 [Cui2007, Wang]; Ing3 [HINT, InnateDB; PMID 14966270, 26496610, 33961781, 35271311]; Ino80 [HINT, SPIKE; PMID 16230350, 29643506, 33961781, 35271311, 17145710]; Ino80e [HINT, SPIKE; PMID 16230350, 18922472, 21303910, 27939641, 33961781, 17145710]; Kat5 [BioGRID, HINT, InnateDB, IntAct, SPIKE; PMID 37075745, 10966108, 15829968, 16230350, 18087039, 33961781, 35271311, 14966270, 11188926, 17145710]; Lef1 [KEGG, Wang]; Mcrs1 [HINT, SPIKE; PMID 16230350, 33961781, 17145710]; [this gene product] [HINT, InnateDB; PMID 11080158, 16014379, 17060327, 18087039, 29323271, 29643506, 33205750, 34951455, 38331872]; Ruvbl2 [BioGRID, HINT, HPRD, HuRI, InnateDB, IntAct, Lit-BM-17, SPIKE; PMID 10524211, 17157868, 25636407, 10966108, 11080158, 16014379, 16230350, 17353931, 17636026, 18087039, 18358808, 20371770, 21933716, 29323271, 29643506, 29662061, 30337683, 31049401, 32376767, 33205750, 33961781, 34233195, 34951455, 35271311, 38331872, 20211142, 25416956, 29892012, 32296183, 17643375, 17721549, 19433865, 20603076, 17145710]; Tbp [CancerCellMap, Cui2007, HINT, HPRD, InnateDB, Wang; PMID 9843967, 11080158]; Vps72 [HINT, IntAct, SPIKE; PMID 15647280, 16230350, 33961781, 35271311, 38331872, 17145710]; Wdcp [HINT, IntAct, SPIKE; PMID 17353931, 33961781, 35271311]; Yeats4 [HINT, SPIKE; PMID 16230350, 26496610, 33961781, 35271311, 17145710]; Yy1 [HINT, IntAct; PMID 18026119, 24990942, 33961781, 35271311]; Znhit1 [HINT, SPIKE; PMID 15647280, 16230350, 33961781, 35271311, 38331872, 17145710]; Znhit2 [HINT, HuRI, IntAct; PMID 28515276, 33961781, 32296183]

Target: Ruvbl1
Identifier: P60123
Protein name: RuvB-like 1